Organism: Trichococcus patagoniensis. Proteins placed by automatic annotation (unreviewed entries).

Sub-pathway: 2-hydroxy-3-oxobutyl phosphate from D-ribulose 5-phosphate
Step 1 of 1: 3,4-dihydroxy-2-butanone-4-phosphate synthase (EC 4.1.99.12); GTP cyclohydrolase II (EC 3.5.4.25). Genes: ribBA (C8U37_11379, A0A2T5IIM7)
  D-ribulose 5-phosphate = (2S)-2-hydroxy-3-oxobutyl phosphate + formate + H(+) [RHEA:18457]
  GTP + 4 H2O = 2,5-diamino-6-hydroxy-4-(5-phosphoribosylamino)-pyrimidine + formate + 2 phosphate + 3 H(+) [RHEA:23704]

Sub-pathway: 5-amino-6-(D-ribitylamino)uracil from GTP
Step 2 of 4: diaminohydroxyphosphoribosylaminopyrimidine deaminase (EC 3.5.4.26); 5-amino-6-(5-phosphoribosylamino)uracil reductase (EC 1.1.1.193). Genes: C8U37_11381 (A0A2T5IIK6)
  2,5-diamino-6-hydroxy-4-(5-phosphoribosylamino)-pyrimidine + H2O + H(+) = 5-amino-6-(5-phospho-D-ribosylamino)uracil + NH4(+) [RHEA:21868]
  5-amino-6-(5-phospho-D-ribitylamino)uracil + NADP(+) = 5-amino-6-(5-phospho-D-ribosylamino)uracil + NADPH + H(+) [RHEA:17845]

Sub-pathway: riboflavin from 2-hydroxy-3-oxobutyl phosphate and 5-amino-6-(D-ribitylamino)uracil
Step 1 of 2: 6,7-dimethyl-8-ribityllumazine synthase (EC 2.5.1.78). Genes: ribH (C8U37_11378, A0A2T5IIK9)
  (2S)-2-hydroxy-3-oxobutyl phosphate + 5-amino-6-(D-ribitylamino)uracil = 6,7-dimethyl-8-(1-D-ribityl)lumazine + phosphate + 2 H2O + H(+) [RHEA:26152]

Pathway: riboflavin biosynthesis (cofactor biosynthesis) in Trichococcus patagoniensis.
